Chlamydia trachomatis SQ09
==========================

Carbohydrate-active enzymes of this genome, by CAZy family (locus or protein name [GenBank protein]).
Taxonomy ID: 813
Lineage: cellular organisms; Bacteria; Pseudomonadati; PVC group; Chlamydiota; Chlamydiia; Chlamydiales; Chlamydiaceae; Chlamydia/Chlamydophila group; Chlamydia
Glycoside Hydrolases (GH) in 4 proteins; GlycosylTransferases (GT) in 8 proteins; Carbohydrate Esterases (CE) in 1 proteins; Carbohydrate-Binding Modules (CBM) in 4 proteins

GH77 (1): BKB96_00460 [ATW11697.1]
GH171 (1): BKB96_03270 [ATW12179.1]
GT5 (1): BKB96_04350 [ATW12362.1]
GT19 (1): BKB96_02195 [ATW11994.1]
GT28 (1): BKB96_04160 [ATW12329.1]
GT30 (1): BKB96_01105 [ATW11799.1]
GT35 (1): BKB96_01320 [ATW11838.1]
GT44 (1): BKB96_00860 (fragment) [ATW11760.1]
GT119 (2): BKB96_04155 [ATW12328.1]; BKB96_03935 [ATW12295.1]
CE11 (1): BKB96_02875 [ATW12109.1]
CBM48+GH13 (2): BKB96_04735 [ATW12429.1]; BKB96_00230 [ATW12442.1]
CBM50 (1): BKB96_03245 [ATW12175.1]
CBM50+CBM50 (1): BKB96_04150 [ATW12327.1]